One subsystem of EMBL GEMs Geodermatophilus pulveris DSM 46839, a genome-scale metabolic model of Geodermatophilus pulveris DSM 46839: 10 reactions and 1 gene.
The model file names no subsystems; reactions are grouped by the subsystem or pathway that their identifiers have in BiGG, VMH, KEGG or MetaCyc, so a group may be only a fragment of its pathway.

reaction | equation | compartment | EC | gene rule | PMID
FASm220 | 3 H+ + (S)-Methylmalonyl-CoA + 2 NADPH + Arachidic acid -> CO2 + CoA + H2O + 2 NADP+ + Methyl behenic acid | cytosol | - | WP_089305205.1 | -
FASm240 | 3 H+ + (S)-Methylmalonyl-CoA + 2 NADPH + Methyl behenic acid -> CO2 + CoA + H2O + 2 NADP+ + Dimethyl lignoceric acid | cytosol | - | WP_089305205.1 | -
FASm260 | 3 H+ + (S)-Methylmalonyl-CoA + 2 NADPH + Dimethyl lignoceric acid -> CO2 + CoA + H2O + 2 NADP+ + Tri-methyl hexacosanoate | cytosol | - | WP_089305205.1 | -
FASm280 | 3 H+ + (S)-Methylmalonyl-CoA + 2 NADPH + Tri-methyl hexacosanoate -> CO2 + CoA + H2O + 2 NADP+ + Tetra-methyl octacosanoate | cytosol | - | WP_089305205.1 | -
PDIMAS | 2 H+ + 2 Tetra-methyl octacosanoate + Phthiocerol A -> 2 H2O + Phthiocerol dimycocerosate A (Mtb) | cytosol | - | - | -
GGLUCT2 | 5 L Glutamyl L alanine -> L-Alanine + 5-Oxoproline | cytosol | - | - | -
PREPTHS | 14 H+ + 2 Malonyl-CoA + 2 (S)-Methylmalonyl-CoA + 10 NADPH + Eicosanoyl-ACP (n-C20:0) -> 2 CO2 + 4 CoA + 5 H2O + 10 NADP+ + Phthiocerol precursor bound ACP | cytosol | - | - | -
PREPHACPH | H2O + Phthiocerol precursor bound ACP -> Acyl carrier protein + H+ + Phthiocerol precursor | cytosol | - | - | -
PHTHDLS | H+ + Phthiocerol precursor -> CO2 + Phthiodolone | cytosol | - | - | -
PHTHS | S-Adenosyl-L-methionine + NADPH + Phthiodolone -> S-Adenosyl-L-homocysteine + NADP+ + Phthiocerol A | cytosol | - | - | -

Subsystem: Membrane Metabolism